MapMan bin: Cell cycle organisation > DNA replication > preinitiation > MCM replicative DNA helicase complex > component MCM5
Species: Spirodela polyrhiza
Database: MapMan bin assignment (PLAZA 5.0)
Identifier: 13.2.1.2.4
Parent bin: Cell cycle organisation > DNA replication > preinitiation > MCM replicative DNA helicase complex

Genes assigned to this bin (1):
- Spipo28G0010200
